Methylglyoxal Metabolism in Acholeplasma multilocale ATCC 49900
Subsystem of EMBL GEMs Acholeplasma multilocale ATCC 49900, a genome-scale metabolic model of Acholeplasma multilocale ATCC 49900. It holds 3 reactions and 1 gene.
The model file names no subsystems; reactions are grouped by the subsystem or pathway that their identifiers have in BiGG, VMH, KEGG or MetaCyc, so a group may be only a fragment of its pathway.

reaction | equation | compartment | EC | gene rule | PMID
GLYOX: Hydroxyacylglutathione hydrolase | H2O + (R)-S-Lactoylglutathione → Reduced glutathione + H+ + D-Lactate | cytosol | 3.1.2.6 | WP_035358711.1 | -
MGSA: Methylglyoxal synthase | Dihydroxyacetone phosphate → Methylglyoxal + Phosphate | cytosol | 4.2.3.3 | none (spontaneous) | -
LALDO3: L-Lactaldehyde:NADP+ 1-oxidoreductase | H+ + Methylglyoxal + Nicotinamide adenine dinucleotide phosphate - reduced → L-Lactaldehyde + Nicotinamide adenine dinucleotide phosphate | cytosol | 1.2.1.49 | - | -